EMBL GEMs Geoalkalibacter ferrihydriticus DSM 17813: Metal Respiration
Organism: Geoalkalibacter ferrihydriticus DSM 17813
6 reactions and 4 genes.
The model file names no subsystems; reactions are grouped by the subsystem or pathway that their identifiers have in BiGG, VMH, KEGG or MetaCyc, so a group may be only a fragment of its pathway.

1. Mn(IV) Reductase
   Mn4+ + 2 Outer Membrane Cytochrome c reduced (high potential) → Mn2+ + 2 Outer Membrane Cytochrome c type oxidized (high potential)  (extracellular space)
   Genes: WP_040099883.1

2. Vanadium(V) reductase
   Outer Membrane Cytochrome c reduced (high potential) + Vanadium(V) → Outer Membrane Cytochrome c type oxidized (high potential) + Vanadium(IV)  (extracellular space)
   Genes: WP_040099883.1

3. Fe (III) Reductase: G sulfurreducens
   Fe3+ + Outer Membrane Cytochrome c reduced (high potential) → Fe2+ + Outer Membrane Cytochrome c type oxidized (high potential)  (extracellular space)
   Genes: WP_040096453.1 or WP_040096455.1 or WP_040099883.1 or WP_052446338.1

4. Tc(VII)Fe reductase
   3 Fe2+ + Technetium(VII) → 3 Fe3+ + Technetium(IV)  (extracellular space)
   Genes: WP_040099883.1

5. Tc(VII)U reductase
   2 Technetium(VII) + 3 Uranium(IV) → 2 Technetium(IV) + 3 Uranium(VI)  (extracellular space)
   Genes: WP_040099883.1

6. U(VI) reductase
   2 Outer Membrane Cytochrome c reduced (high potential) + Uranium(VI) → 2 Outer Membrane Cytochrome c type oxidized (high potential) + Uranium(IV)  (extracellular space)
   Genes: WP_040099883.1

Genes: WP_040096453.1, WP_040096455.1, WP_040099883.1, WP_052446338.1